Two-component system - Occallatibacter riparius
KEGG pathway orp02020
Organism: Occallatibacter riparius (Prokaryotes > Bacteria > Acidobacteriota > Occallatibacter)
The steps and any description are KEGG's general ones. This genome's genes are matched to them by orthology.
Class: Environmental Information Processing > Signal transduction

Two-component signal transduction systems enable bacteria to sense, respond, and adapt to changes in their environment or in their intracellular state. Each two-component system consists of a sensor protein-histidine kinase (HK) and a response regulator (RR). In the prototypical two-component pathway, the sensor HK phosphorylates its own conserved His residue in response to a signal(s) in the environment. Subsequently, the phosphoryl group of HK is transferred onto a specific Asp residue on the RR. The activated RR can then effect changes in cellular physiology, often by regulating gene expression. Two-component pathways thus often enable cells to sense and respond to stimuli by inducing changes in transcription.

Interactions and regulation (reference wiring, genes placed by orthology):
  Potassium cation activates MOP44_20980 [kdpD].
  MOP44_20980 [kdpD] activates MOP44_07450 [kdpE]/MOP44_14840 [kdpE]/MOP44_26420 [kdpE] by phosphorylation.
  MOP44_07450 [kdpE]/MOP44_14840 [kdpE]/MOP44_26420 [kdpE] induces expression of kdpA, kdpB and MOP44_07465 [kdpC].
  Nitrogen is linked to MOP44_10260 [ntrY] (relation type not given).
  MOP44_10260 [ntrY] activates MOP44_10255 [ntrX] by phosphorylation.
  The complex of MOP44_17990 [cheA]/MOP44_26390 [cheA] + MOP44_17980 [cheW] activates MOP44_18005 [cheY]/MOP44_20450 [cheY]/MOP44_26400 [cheY] and MOP44_13550 [cheB]/MOP44_17965 [cheB]/MOP44_26405 [cheB] by phosphorylation.
  MOP44_22970 [wspE] activates cheB by phosphorylation.

Genes:
  MOP44_16985: response regulator transcription factor [K07658]
  pstS (MOP44_22200): phosphate ABC transporter substrate-binding protein PstS [K02040]
  MOP44_25190: response regulator transcription factor [K07660]
  MOP44_02705: response regulator transcription factor [K07662]
  MOP44_19940: response regulator transcription factor [K07662]
  MOP44_20025: response regulator transcription factor [K07662]
  MOP44_24055: response regulator transcription factor [K07662]
  MOP44_23325: efflux RND transporter periplasmic adaptor subunit [K07799]
  MOP44_23320: efflux RND transporter permease subunit [K07788]
  MOP44_23315: efflux RND transporter permease subunit [K07789]
  MOP44_27145: CusA/CzcA family heavy metal efflux RND transporter [K07787]
  motA (MOP44_15375): flagellar motor stator protein MotA [K02556]
  MOP44_22045: flagellar motor protein [K02556]
  MOP44_20980: universal stress protein [K07646; EC 2.7.13.3]
  MOP44_07450: response regulator transcription factor [K07667]
  MOP44_14840: response regulator transcription factor [K07667]
  MOP44_26420: response regulator transcription factor [K07667]
  kdpA (MOP44_07455): potassium-transporting ATPase subunit KdpA [K01546]
  kdpB (MOP44_07460): potassium-transporting ATPase subunit KdpB [K01547; EC 7.2.2.6]
  MOP44_07465: potassium-transporting ATPase subunit C [K01548]
  dnaA (MOP44_02900): chromosomal replication initiator protein DnaA [K02313]
  MOP44_12165: NAD-dependent malic enzyme [K00027; EC 1.1.1.38]
  MOP44_15470: response regulator transcription factor [K07693]
  tadA (MOP44_14530): Flp pilus assembly complex ATPase component TadA [K02283; EC 7.4.2.8]
  MOP44_21195: CpaF family protein [K02283; EC 7.4.2.8]
  MOP44_25920: P-II family nitrogen regulator [K04751]
  MOP44_26450: glutamine synthetase family protein [K01915; EC 6.3.1.2]
  MOP44_10260: ATP-binding protein [K13598; EC 2.7.13.3]
  MOP44_10255: sigma-54 dependent transcriptional regulator [K13599]
  MOP44_20100: sigma-54 dependent transcriptional regulator [K07713]
  MOP44_21175: sigma-54 dependent transcriptional regulator [K07713]
  MOP44_12035: acetyl-CoA C-acetyltransferase [K00626; EC 2.3.1.9]
  bktB (MOP44_16065): beta-ketothiolase BktB [K00626; EC 2.3.1.9]
  MOP44_20560: hydrogenase small subunit [K06282; EC 1.12.99.6]
  MOP44_20555: nickel-dependent hydrogenase large subunit [K06281; EC 1.12.99.6]
  MOP44_17975: protein-glutamate O-methyltransferase [K00575; EC 2.1.1.80]
  MOP44_17980: chemotaxis protein CheW [K03408]
  MOP44_17990: chemotaxis protein CheA [K03407; EC 2.7.13.3]
  MOP44_26390: chemotaxis protein CheW [K03407; EC 2.7.13.3]
  MOP44_18005: response regulator [K03413]
  MOP44_20450: response regulator [K03413]
  MOP44_26400: response regulator [K03413]
  MOP44_13550: chemotaxis protein CheB [K03412; EC 3.1.1.61, 3.5.1.44]
  MOP44_17965: chemotaxis response regulator protein-glutamate methylesterase [K03412; EC 3.1.1.61, 3.5.1.44]
  MOP44_26405: chemotaxis response regulator protein-glutamate methylesterase [K03412; EC 3.1.1.61, 3.5.1.44]
  MOP44_22970: response regulator [K13490]
  cheB (MOP44_22965): chemotaxis-specific protein-glutamate methyltransferase CheB [K13491; EC 3.1.1.61]
  MOP44_01405: glycoside hydrolase family 9 protein [K01179; EC 3.2.1.4]

Compounds on the reference map, across all species:
Oxygen; Orthophosphate; L-Glutamate; D-Glucose; Manganese; Oxaloacetate; Zinc cation; Succinate; L-Aspartate; L-Glutamine; Copper; Nitrite; D-Glucose 6-phosphate; Fumarate; (S)-Malate; Citrate; Acetoacetate; CO; Potassium cation; Nitrate; Hydrogen; Nickel; Magnesium cation; Ubiquinone; Nitric oxide; L-Noradrenaline; Nitrogen; L-Adrenaline; Menaquinone; L-Fucose; Trimethylamine N-oxide; Bacitracin; Tetrathionate; (3R)-3-Hydroxydodecanoyl-[acyl-carrier protein]; 2-Demethylmenaquinone; Fe-enterobactin; Vancomycin; Lead; Polymyxin B; N-(3-(S)-Hydroxybutyryl)homoserine lactone; 3-Hydroxy-palmitic acid methyl ester; Ramoplanin A2; Colistin sulfate; Fe3+; AI-2; 3',5'-Cyclic diGMP; CAI-1; 12-Methyltetradecanoic acid; cis-11-Methyl-2-dodecenoic acid; AIP-1; CSP; AIP-2; AIP-3; AIP-4; AgrD1 peptide

Related pathways:
  Oxidative phosphorylation; Peptidoglycan biosynthesis; Nitrogen metabolism; Bacterial chemotaxis; Flagellar assembly; Bacterial secretion system
